Pectin degradation in Kitasatospora atroaurantiaca

Class: Glycan metabolism. Proteins placed by automatic annotation (unreviewed entries).

Sub-pathway: 2-dehydro-3-deoxy-D-gluconate from pectin
Step 1 of 5: pectinesterase (EC 3.1.1.11). Genes: FB465_1147 (A0A561EKP2)
  [(1->4)-alpha-D-galacturonosyl methyl ester](n) + n H2O = [(1->4)-alpha-D-galacturonosyl](n) + n methanol + n H(+) [RHEA:22380]
